phospholipases

Organism: Quercus lobata
Source: ValleyoakCyc enzyme list, placed on PMN pathways by enzyme name (computationally predicted pathway/genome database)

Reaction steps:
1. a 1-phosphatidyl-1D-myo-inositol 4,5-bisphosphate + H2O => a 1,2-diacyl-sn-glycerol + D-myo-inositol (1,4,5)-trisphosphate + H+ (EC 3.1.4.11; 3.1.4.11-RXN)
   enzyme: 1-phosphatidylinositol-4,5-bisphosphate phosphodiesterase, encoded by QL01P038462, QL01P038473, QL08P063166, QL08P063185, QL11P035250
2. a phosphatidylcholine + H2O => phosphocholine + a 1,2-diacyl-sn-glycerol + H+ (EC 3.1.4.3; PHOSPHOLIPASE-C-RXN)
   enzyme: phosphatidylcholine phosphohydrolase, encoded by QL04P052232, QL01P017138, QL01P038050, QL10P002672, QL12P041699
3. a phosphatidylcholine + H2O => a 1-lysophosphatidylcholine + a fatty acid + H+ (EC 3.1.1.32; PHOSPHOLIPASE-A1-RXN)
   enzyme: phospholipase A1, encoded by QL03P058631, QL04P030168, QL04P030261, QL05P046139, QL05P046159, QL05P054633, QL05P054745, QL05P054763, QL05P074042, QL06P007594, QL01P004290, QL01P004325, QL08P042065, QL01P047893, QL09P002038, QL09P009397, QL02P028110, QL02P028147, QL10P017739, QL02P034137, QL10P046703, QL10P056553, QL11P002844, QL11P017881, QL12P009626, QL12P042770, QL93P0112_0009, QL93P1879_0034
4. a phosphatidylcholine + H2O => a 2-lysophosphatidylcholine + a fatty acid + H+ (EC 3.1.1.4; PHOSPHOLIPASE-A2-RXN)
   enzyme: phosphatidylcholine sn-2 acylhydrolase, encoded by QL05P065271, QL06P041889, QL06P041961, QL06P042448, QL08P056049, QL09P003690, QL09P007489, QL02P005538, QL02P005679, QL02P028110, QL02P028147, QL10P017739, QL02P034137, QL10P034718, QL02P063334, QL11P002844, QL02P068368, QL02P083208, QL02P084534, QL03P008255, QL12P021694, QL12P038374
5. a phosphatidylcholine + H2O => a phosphatidate + choline + H+ (EC 3.1.4.4; PHOSCHOL-RXN)
   enzyme: phosphatidylcholine cholineesterase, encoded by QL04P020321, QL04P020324, QL04P035440, QL05P014797, QL05P029200, QL05P029267, QL05P029375, QL06P010842, QL06P049618, QL06P052189, QL06P052201, QL06P052210, QL06P052215, QL08P050952, QL01P041948, QL01P041955, QL02P013010, QL02P018870, QL02P018881, QL02P021825, QL02P021837, QL11P045682, QL11P045703, QL11P045730, QL11P045742, QL11P045752, QL02P088601, QL02P098471, QL02P099783, QL12P016647, QL03P014360, QL03P014372, QL03P019133

Genes (88): QL01P038462, QL01P038473, QL08P063166, QL08P063185, QL11P035250, QL04P052232, NPC2, NPC1, NPC6, QL12P041699, QL03P058631, QL04P030168, QL04P030261, QL05P046139, QL05P046159, QL05P054633, QL05P054745, QL05P054763, QL05P074042, QL06P007594, QL01P004290, QL01P004325, QL08P042065, QL01P047893, SGR2, QL09P009397, QL02P028110, QL02P028147, QL10P017739, QL02P034137, DGL, QL10P056553, QL11P002844, QL11P017881, PLA-I{BETA]2, QL12P042770, QL93P0112_0009, QL93P1879_0034, QL05P065271, QL06P041889, QL06P041961, QL06P042448, QL08P056049, QL09P003690, PLA2-ALPHA, QL02P005538, QL02P005679, QL10P034718, QL02P063334, QL02P068368, QL02P083208, QL02P084534, QL03P008255, PLP9, QL12P038374, QL04P020321, QL04P020324, QL04P035440, PLDEPSILON, QL05P029200, QL05P029267, QL05P029375, PLDP1, QL06P049618, PLDDELTA, QL06P052201, QL06P052210, QL06P052215, QL08P050952, QL01P041948, QL01P041955, QL02P013010, QL02P018870, QL02P018881, QL02P021825, QL02P021837, QL11P045682, QL11P045703, QL11P045730, QL11P045742, QL11P045752, QL02P088601, QL02P098471, QL02P099783, QL12P016647, QL03P014360, QL03P014372, QL03P019133

Identifier: LIPASYN-PWY
Synonyms: phospholipase pathway
Pathway class: Fatty Acid and Lipid Degradation; Metabolic Clusters
Evidence in the reference record: computational

Summary (from the reference record of this pathway):
Phospholipases hydrolyze phospholipids, and are ubiquitous in all organisms. In plants, at least four types of phospholipases have been reported including phospholipase A1 (PLA1), phospholipase A2 (PLA2), phospholipase C (PLC), and phospholipase D (PLD). PLAs are directly implicated in the removal of unusual fatty acids from phospholipids for their integration into triacylglycerol. PLAs are also involved in plant signal transduction, such as responding to auxin stimulation of growth, pathogen and elicitor (reviewed in[PMID 15130548]). PLCs hydrolyze phosphotidylinositol 4,5-bisphosphate (PIP2) to inositol 1,4,5-triphosphate and diacylglycerol, and are thus important in secondary messenger pathways[PMID 11377433]. Broad physiological activities have been postulated for PLDs, including plant responses to abscisic acid, ethylene, wounding, pathogen elicitation, seed germination, water loss, and nodulation[PMID 11706190]. PLA1 and PLA2 specifically hydrolyze the sn-1 and sn-2 acyl ester bond of phospholipids, respectively. In addition to PLA, phospholipase B (PLB) sequentially removes both sn-1 and sn-2 acyl groups of phospholipids.
